# Mismatch repair - Rahnella aquatilis CIP 78.65 = ATCC 33071
KEGG pathway raq03430
Organism: Rahnella aquatilis CIP 78.65 = ATCC 33071 (Prokaryotes > Bacteria > Enterobacteria > Rahnella)
The steps and any description are KEGG's general ones. This genome's genes are matched to them by orthology.
Class: Genetic Information Processing > Replication and repair

DNA mismatch repair (MMR) is a highly conserved biological pathway that plays a key role in maintaining genomic stability. MMR corrects DNA mismatches generated during DNA replication, thereby preventing mutations from becoming permanent in dividing cells. MMR also suppresses homologous recombination and was recently shown to play a role in DNA damage signaling. Defects in MMR are associated with genome-wide instability, predisposition to certain types of cancer including HNPCC, resistance to certain chemotherapeutic agents, and abnormalities in meiosis and sterility in mammalian systems. The Escherichia coli MMR pathway has been extensively studied and is well characterized. In E. coli, the mismatch-activated MutS-MutL-ATP complex licenses MutH to incise the nearest unmethylated GATC sequence. UvrD and an exonuclease generate a gap. This gap is filled by pol III and DNA ligase. The GATC sites are then methylated by Dam. Several human MMR proteins have been identified based on their homology to E. coli MMR proteins. These include human homologs of MutS and MutL. Although E. coli MutS and MutL proteins are homodimers, human MutS and MutL homologs are heterodimers. The role of hemimethylated dGATC sites as a signal for strand discrimination is not conserved from E. coli to human. Human MMR is presumed to be nick-directed in vivo, and is thought to discriminate daughter and template strands using a strand-specific nick.

Genes:
- Rahaq2_0704: DNA mismatch repair protein MutS [K03555]
- Rahaq2_0453: DNA mismatch repair protein MutL [K03572]
- Rahaq2_0888: DNA mismatch repair endonuclease MutH [K03573]
- Rahaq2_4348: DNA helicase II [K03657; EC 5.6.2.4]
- Rahaq2_1645: exonuclease I [K01141; EC 3.1.11.1]
- Rahaq2_1124: exodeoxyribonuclease VII, large subunit [K03601; EC 3.1.11.6]
- Rahaq2_3448: exodeoxyribonuclease VII, small subunit [K03602; EC 3.1.11.6]
- Rahaq2_4757: DNA polymerase III epsilon subunit-like 3'-5' exonuclease [K10857; EC 3.1.11.-]
- Rahaq2_0820: single-stranded-DNA-specific exonuclease RecJ [K07462; EC 3.1.-.-]
- Rahaq2_4166: single stranded DNA-binding protein [K03111]
- Rahaq2_0941: DNA-directed DNA polymerase III PolC [K02337; EC 2.7.7.7]
- Rahaq2_0003: DNA polymerase III, beta subunit [K02338; EC 2.7.7.7]
- Rahaq2_3389: DNA polymerase III, subunit gamma/tau [K02343; EC 2.7.7.7]
- Rahaq2_3240: DNA polymerase III, delta subunit [K02340; EC 2.7.7.7]
- Rahaq2_2971: DNA polymerase III, delta'' subunit [K02341; EC 2.7.7.7]
- Rahaq2_0989: DNA polymerase III, epsilon subunit [K02342; EC 2.7.7.7]
- Rahaq2_1247: DNA polymerase III, theta subunit [K02345; EC 2.7.7.7]
- Rahaq2_2909: DNA polymerase III, theta subunit [K02345; EC 2.7.7.7]
- Rahaq2_3987: DNA polymerase III, chi subunit [K02339; EC 2.7.7.7]
- Rahaq2_3933: DNA polymerase III, psi subunit [K02344; EC 2.7.7.7]
- Rahaq2_1181: DNA ligase, NAD-dependent [K01972; EC 6.5.1.2]
- Rahaq2_4488: NAD-dependent DNA ligase [K01972; EC 6.5.1.2]
- Rahaq2_0290: DNA adenine methylase Dam [K06223; EC 2.1.1.72]
- Rahaq2_3333: DNA adenine methylase Dam [K06223; EC 2.1.1.72]
